D-ribose degradation in Pantoea wallisii

Class: Carbohydrate metabolism. Proteins placed by automatic annotation (unreviewed entries).

Sub-pathway: D-ribose 5-phosphate from beta-D-ribopyranose
Step 1 of 2: D-ribose pyranase (EC 5.4.99.62). Genes: rbsD (HA48_02670, A0A1X1DE99)
  beta-D-ribopyranose = beta-D-ribofuranose [RHEA:25432]
Step 2 of 2: ribokinase (EC 2.7.1.15). Genes: rbsK (HA48_04730, A0A1X1DCF2), rbsK (HA48_02690, A0A1X1DDS0)
  D-ribose + ATP = D-ribose 5-phosphate + ADP + H(+) [RHEA:13697]

Not placed at a step:
Member: deoxyribokinase (EC 2.7.1.229). Genes: deoK (HA48_18910, A0A1X1CZB0)
  2-deoxy-D-ribose + ATP = 2-deoxy-D-ribose 5-phosphate + ADP + H(+) [RHEA:30871]
